(R)-pantothenate biosynthesis in Neobacillus massiliamazoniensis

Class: Cofactor biosynthesis. Proteins placed by automatic annotation (unreviewed entries).

Sub-pathway: (R)-pantoate from 3-methyl-2-oxobutanoate
Step 1 of 2: 3-methyl-2-oxobutanoate hydroxymethyltransferase (EC 2.1.2.11). Genes: panB (BN000_03897, A0A0U1P0W7)
  (6R)-5,10-methylene-5,6,7,8-tetrahydrofolate + 3-methyl-2-oxobutanoate + H2O = 2-dehydropantoate + (6S)-5,6,7,8-tetrahydrofolate [RHEA:11824]
Step 2 of 2: 2-dehydropantoate 2-reductase (EC 1.1.1.169). Genes: BN000_00478 (A0A0U1NRC2), panE (BN000_00843, A0A0U1NT92)
  (R)-pantoate + NADP(+) = 2-dehydropantoate + NADPH + H(+) [RHEA:16233]

Sub-pathway: beta-alanine from L-aspartate
Step 1 of 1: aspartate 1-decarboxylase (EC 4.1.1.11). Genes: panD (BN000_03895, A0A0U1P199)
  L-aspartate + H(+) = beta-alanine + CO2 [RHEA:19497]

Sub-pathway: (R)-pantothenate from (R)-pantoate and beta-alanine
Step 1 of 1: pantoate--beta-alanine ligase (AMP-forming) (EC 6.3.2.1). Genes: panC (BN000_03896, A0A0U1P0W1)
  (R)-pantoate + beta-alanine + ATP = (R)-pantothenate + AMP + diphosphate + H(+) [RHEA:10912]
